Organism: Pediococcus acidilactici DSM 20284. Proteins placed by automatic annotation (unreviewed entries).

Member: tRNA (guanine(46)-N(7))-methyltransferase (EC 2.1.1.33). Genes: trmB (HMPREF0623_0129, E0NER7)
  guanosine(46) in tRNA + S-adenosyl-L-methionine = N(7)-methylguanosine(46) in tRNA + S-adenosyl-L-homocysteine [RHEA:42708]

Pathway: N(7)-methylguanine-tRNA biosynthesis (trna modification) in Pediococcus acidilactici DSM 20284.
